UDP-N-acetyl-alpha-D-glucosamine biosynthesis in Limosilactobacillus panis DSM 6035

Class: Nucleotide-sugar biosynthesis. Proteins placed by automatic annotation (unreviewed entries).

Sub-pathway: UDP-N-acetyl-alpha-D-glucosamine from N-acetyl-alpha-D-glucosamine 1-phosphate
Step 1 of 1: UDP-N-acetylglucosamine diphosphorylase (EC 2.7.7.23); glucosamine-1-phosphate N-acetyltransferase (EC 2.3.1.157). Genes: glmU (FD32_GL000240, A0A0R1XHC5)
  N-acetyl-alpha-D-glucosamine 1-phosphate + UTP + H(+) = UDP-N-acetyl-alpha-D-glucosamine + diphosphate [RHEA:13509]
  alpha-D-glucosamine 1-phosphate + acetyl-CoA = N-acetyl-alpha-D-glucosamine 1-phosphate + CoA + H(+) [RHEA:13725]
